Organism: Amphiprion percula. Proteins placed by automatic annotation (unreviewed entries).

Member: cytochrome-c oxidase (EC 7.1.1.9). Genes: COX1 (X2JC50)
  4 Fe(II)-[cytochrome c] + O2 + 8 H(+)(in) = 4 Fe(III)-[cytochrome c] + 2 H2O + 4 H(+)(out) [RHEA:11436]
Other members. Genes: ENSAPEG00000000896.1 (A0A3P8RMA3), ENSAPEG00000007017.1 (A0A3P8SDK1), ENSAPEG00000007680.1 (A0A3P8SFX6), ENSAPEG00000008582.1 (A0A3P8SJ89), ENSAPEG00000012605.1 (A0A3P8SZR0), ENSAPEG00000014489.1 (A0A3P8T4T9), ENSAPEG00000019055.1 (A0A3P8TQE4), ENSAPEG00000018515.1 (A0A3P8TSN1), ENSAPEG00000019779.1 (A0A3P8TXN2), ENSAPEG00000021866.1 (A0A3P8U622), ENSAPEG00000021932.1 (A0A3P8U6C5), ENSAPEG00000023639.1 (A0A3P8UCN1)

Pathway: oxidative phosphorylation (energy metabolism) in Amphiprion percula.
